# Glycine, serine and threonine metabolism - Sphingomonas donggukensis
KEGG pathway sdon00260
Organism: Sphingomonas donggukensis (Prokaryotes > Bacteria > Alphaproteobacteria > Sphingomonas)
Genes are placed on KEGG's reference pathway by orthology. The organism may not use every step.
Class: Metabolism > Amino acid metabolism

[Threonine biosynthesis, aspartate => homoserine => threonine (module M00018, complete in this genome)]
Step 1: L-Aspartate => 4-Phospho-L-aspartate. ATP + L-Aspartate <=> ADP + 4-Phospho-L-aspartate (R00480, EC 2.7.2.4). Catalysed by aspartate kinase: M9980_12935.
Step 2: 4-Phospho-L-aspartate => L-Aspartate 4-semialdehyde. L-Aspartate 4-semialdehyde + Orthophosphate + NADP+ <=> 4-Phospho-L-aspartate + NADPH + H+ (R02291, EC 1.2.1.11). Catalysed by aspartate-semialdehyde dehydrogenase: M9980_05810.
Step 3: L-Aspartate 4-semialdehyde <=> L-Homoserine. L-Homoserine + NAD+ <=> L-Aspartate 4-semialdehyde + NADH + H+ (R01773, EC 1.1.1.3). Catalysed by homoserine dehydrogenase: M9980_12725. Alternatively: L-Homoserine + NADP+ <=> L-Aspartate 4-semialdehyde + NADPH + H+ (R01775, EC 1.1.1.3). Catalysed by homoserine dehydrogenase: M9980_12725.
Step 4: L-Homoserine => O-Phospho-L-homoserine. ATP + L-Homoserine <=> ADP + O-Phospho-L-homoserine (R01771, EC 2.7.1.39). Catalysed by homoserine kinase type II: thrB (M9980_01805).
Step 5: O-Phospho-L-homoserine => L-Threonine. O-Phospho-L-homoserine + H2O <=> L-Threonine + Orthophosphate (R01466, EC 4.2.3.1). Catalysed by threonine synthase: M9980_08150, thrC (M9980_10465).

[Serine biosynthesis, glycerate-3P => serine (module M00020, complete in this genome)]
Step 1: 3-Phospho-D-glycerate <=> 3-Phosphonooxypyruvate. 3-Phospho-D-glycerate + NAD+ <=> 3-Phosphonooxypyruvate + NADH + H+ (R01513, EC 1.1.1.95). Catalysed by D-3-phosphoglycerate dehydrogenase / 2-oxoglutarate reductase: serA (M9980_10530).
Step 2: 3-Phosphonooxypyruvate <=> O-Phospho-L-serine. O-Phospho-L-serine + 2-Oxoglutarate <=> 3-Phosphonooxypyruvate + L-Glutamate (R04173, EC 2.6.1.52). Catalysed by phosphoserine aminotransferase: M9980_10535.
Step 3: O-Phospho-L-serine => L-Serine. O-Phospho-L-serine + H2O <=> L-Serine + Orthophosphate (R00582, EC 3.1.3.3). Catalysed by phosphoserine phosphatase: serB (M9980_03190).

[Glycine cleavage system (module M00621, complete in this genome)]
Step 1: Glycine + Lipoylprotein <=> [Protein]-S8-aminomethyldihydrolipoyllysine + CO2 (R03425, EC 1.4.4.2). Catalysed by glycine cleavage system P protein (glycine dehydrogenase) subunit 1: gcvPA (M9980_12265); glycine cleavage system P protein (glycine dehydrogenase) subunit 2: gcvPB (M9980_12260).
Step 2: [Protein]-S8-aminomethyldihydrolipoyllysine + Tetrahydrofolate <=> Dihydrolipoylprotein + 5,10-Methylenetetrahydrofolate + Ammonia (R04125, EC 2.1.2.10). Catalysed by glycine cleavage system T protein (aminomethyltransferase): gcvT (M9980_12275).
Step 3: Dihydrolipoylprotein => Lipoylprotein. Dihydrolipoylprotein + NAD+ <=> Lipoylprotein + NADH + H+ (R03815, EC 1.8.1.4). Catalysed by dihydrolipoyl dehydrogenase: lpdA (M9980_00545), lpdA (M9980_02510).
Step 4: From the substrate of step 2: Glycine + Tetrahydrofolate => Ammonia + 5,10-Methylenetetrahydrofolate. Glycine + Tetrahydrofolate + NAD+ <=> 5,10-Methylenetetrahydrofolate + Ammonia + CO2 + NADH + H+ (R01221, EC 1.4.1.27). Catalysed by glycine cleavage system P protein (glycine dehydrogenase) subunit 1: gcvPA; glycine cleavage system P protein (glycine dehydrogenase) subunit 2: gcvPB; dihydrolipoyl dehydrogenase: lpdA; glycine cleavage system T protein (aminomethyltransferase): gcvT; glycine cleavage system H protein: gcvH (M9980_12270).

[Further reactions]
- Glycine <=> L-Serine. 5,10-Methylenetetrahydrofolate + Glycine + H2O <=> Tetrahydrofolate + L-Serine (R00945, EC 2.1.2.1). Catalysed by glycine hydroxymethyltransferase: M9980_09115.
- L-Serine => Pyruvate. L-Serine <=> Pyruvate + Ammonia (R00220, EC 4.3.1.17, 4.3.1.19). Catalysed by L-serine dehydratase: M9980_08285; threonine dehydratase: M9980_02405, M9980_06090.
- L-Threonine <=> Glycine. L-Threonine <=> Glycine + Acetaldehyde (R00751, EC 4.1.2.48). Catalysed by threonine aldolase: M9980_10345.
- Glycine => 5-Aminolevulinate. Succinyl-CoA + Glycine <=> 5-Aminolevulinate + CoA + CO2 (R00830, EC 2.3.1.37). Catalysed by 5-aminolevulinate synthase: hemA (M9980_09150).
- Glycine <=> L-Allothreonine. L-Allothreonine <=> Glycine + Acetaldehyde (R06171, EC 4.1.2.48). Catalysed by threonine aldolase: M9980_10345.
- L-Threonine => 2-Oxobutanoate. L-Threonine <=> 2-Oxobutanoate + Ammonia (R00996, EC 4.3.1.19). Catalysed by threonine dehydratase: M9980_02405, M9980_06090.
- L-Serine => Phosphatidylserine. CDP-diacylglycerol + L-Serine <=> CMP + Phosphatidylserine (R01800, EC 2.7.8.8). Catalysed by CDP-diacylglycerol---serine O-phosphatidyltransferase: M9980_05080.
- L-Serine => L-Tryptophan. L-Serine + Indoleglycerol phosphate <=> L-Tryptophan + D-Glyceraldehyde 3-phosphate + H2O (R02722, EC 4.2.1.20). Catalysed by tryptophan synthase alpha chain: trpA (M9980_04655); tryptophan synthase beta chain: trpB (M9980_04660).
- 2-Phospho-D-glycerate <=> 3-Phospho-D-glycerate (R01518, EC 5.4.2.11). Catalysed by 2,3-bisphosphoglycerate-dependent phosphoglycerate mutase: gpmA (M9980_02060).

[Modules complete in this genome]
- Serine biosynthesis, glycerate-3P => serine (M00020)
- Threonine biosynthesis, aspartate => homoserine => threonine (M00018)
- Glycine cleavage system (M00621)
